Organism: Lotus japonicus
Source: MapMan bin assignment (PLAZA 5.0)

Genes assigned to this bin (5):
Lj3g0005027, Lj4g0019693, Lj5g0007926, Lj6g0014389, Lj6g0026397

MapMan bin: RNA processing > RNA chaperone activities > RNA chaperone (CSP)
Identifier: 16.7.1
Parent bin: RNA processing > RNA chaperone activities
